Protoporphyrin-IX biosynthesis in Paragemmobacter aquarius

Class: Porphyrin-containing compound metabolism. Proteins placed by automatic annotation (unreviewed entries).

Sub-pathway: 5-aminolevulinate from glycine
Step 1 of 1: 5-aminolevulinate synthase (EC 2.3.1.37). Genes: hemA (HYN69_05355, A0A2S0UJL1), hemA (HYN69_07690, A0A2S0UKW9)
  succinyl-CoA + glycine + H(+) = 5-aminolevulinate + CO2 + CoA [RHEA:12921]

Sub-pathway: coproporphyrinogen-III from 5-aminolevulinate
Step 1 of 4: porphobilinogen synthase (EC 4.2.1.24). Genes: HYN69_08110 (A0A2S0UKY2)
  2 5-aminolevulinate = porphobilinogen + 2 H2O + H(+) [RHEA:24064]
Step 2 of 4: hydroxymethylbilane synthase (EC 2.5.1.61). Genes: hemC (HYN69_14600, A0A2S0UP23)
  4 porphobilinogen + H2O = hydroxymethylbilane + 4 NH4(+) [RHEA:13185]

Sub-pathway: protoporphyrinogen-IX from coproporphyrinogen-III (AdoMet route)
Step 1 of 1: coproporphyrinogen dehydrogenase (EC 1.3.98.3). Genes: hemN (HYN69_14685, A0A2S0UP24)
  coproporphyrinogen III + 2 S-adenosyl-L-methionine = protoporphyrinogen IX + 2 5'-deoxyadenosine + 2 L-methionine + 2 CO2 [RHEA:15425]

Sub-pathway: protoporphyrin-IX from protoporphyrinogen-IX
Step 1 of 1. Genes: hemJ (HYN69_17450, A0A2S0URP6)
  protoporphyrinogen IX + 3 A = protoporphyrin IX + 3 AH2 [RHEA:62000]
